Organism: Secale cereale
Source: MapMan bin assignment (PLAZA 5.0)

Genes assigned to this bin (19):
GWHGASIY000546, GWHGASIY036204, GWHGASIY016111, GWHGASIY036205, GWHGASIY036199, GWHGASIY030364, GWHGASIY030472, GWHGASIY016937, GWHGASIY012264, GWHGASIY008585, GWHGASIY005773, GWHGASIY023780, GWHGASIY022767, GWHGASIY036202, GWHGASIY016938, GWHGASIY023862, GWHGASIY023861, GWHGASIY004283, GWHGASIY017070

MapMan bin: Amino acid metabolism > degradation > aromatic amino acid > aromatic amino acid decarboxylase
Identifier: 4.2.8.3
Parent bin: Amino acid metabolism > degradation > aromatic amino acid
